AGORA2 Slackia piriformis YIT 12062: genome-scale metabolic model of Slackia piriformis YIT 12062 (version 2.01)
AGORA2 reconstructs the metabolism of human-associated microbes: drafts from KBase/ModelSEED refined with the DEMETER pipeline (Heinken et al. 2023, PMID 36658342).

The model has 962 reactions, 931 metabolites and 597 genes. Metabolites by compartment: cytosol 831, extracellular space 100.

Subsystems (reactions, genes):
- Glycerophospholipid metabolism: 150, 15
- Exchange/demand reaction: 111, 105
- Fatty acid synthesis: 109, 7
- Transport, extracellular: 98, 57
- Nucleotide interconversion: 47, 24
- Cell wall biosynthesis: 40, 24
- Folate metabolism: 22, 16
- Peptide metabolism: 18, 2
- Valine, leucine, and isoleucine metabolism: 17, 12
- Glycolysis/gluconeogenesis: 16, 14
- Ubiquinone and other terpenoid-quinone biosynthesis: 16, 6
- Methionine and cysteine metabolism: 15, 21
- Reactions with no subsystem: 15, 42
- Pyruvate metabolism: 14, 13
- Arginine and proline metabolism: 14, 13
- NAD metabolism: 14, 13
- Glycine, serine, alanine, and threonine metabolism: 13, 15
- Histidine metabolism: 13, 14
- Terpenoid backbone biosynthesis: 13, 8
- Thiamine metabolism: 12, 13
- Citric acid cycle: 11, 33
- Purine synthesis: 11, 11
- Aminosugar metabolism: 11, 10
- Phenylalanine metabolism: 11, 16
- CoA synthesis: 10, 11
- Vitamin B6 metabolism: 10, 12
- Propanoate metabolism: 8, 9
- Alanine and aspartate metabolism: 8, 11
- Pentose phosphate pathway: 8, 8
- Lysine metabolism: 7, 7
- Pyrimidine synthesis: 7, 11
- Glutamate metabolism: 7, 8
- Urea cycle: 6, 5
- Bile acid metabolism: 5, 2
- Vitamin B12 metabolism: 5, 0
- Glyoxylate and dicarboxylate metabolism: 5, 7
- Unassigned: 5, 3
- Nucleotide salvage pathway: 4, 4
- Purine catabolism: 3, 3
- Beta-alanine metabolism: 3, 2
- Fatty acid oxidation: 3, 3
- Starch and sucrose metabolism: 3, 1
- Drug metabolism: 3, 1
- Pyrimidine catabolism: 3, 3
- Tetrahydrobiopterin metabolism: 3, 2
- Cholesterol metabolism: 3, 2
- Vitamin B2 metabolism: 3, 3
- Tyrosine metabolism: 3, 7
- Pentose and glucuronate interconversions: 3, 3
- Butanoate metabolism: 2, 3
- Glutathione metabolism: 2, 2
- Biotin metabolism: 2, 2
- Heme synthesis: 2, 2
- Galactose metabolism: 2, 2
- tRNA Charging: 2, 2
- Lipopolysaccharide biosynthesis: 2, 2
- Sulfur metabolism: 2, 3
- Others: 1, 1
- O-glycan degradation: 1, 1
- Oxidative phosphorylation: 1, 1
- Carbon fixation in photosynthetic organisms: 1, 2
- ROS detoxification: 1, 2
- Tryptophan metabolism: 1, 2
- Fructose and mannose metabolism: 1, 1

Biomass reaction biomass416: 0.0030965 10-Formyltetrahydrofolate + 0.0030965 2-Demethylmenaquinone 8 + 0.0030965 5-Methyltetrahydrofolate + 0.0030965 acyl carrier protein + 0.025011 Peptidoglycan polymer (n subunits) + 0.0030965 Adenosylcobalamin + 0.42793 L-alanine + 0.0030965 S-Adenosyl-L-methionine + 0.2467 L-arginine + 0.20083 L-asparagine + 0.20083 L-aspartate + 40.1102 ATP + 0.0030965 calcium(2+) + 0.0030965 Chloride + 0.010648 cardiolipin (tetraoctadecanoyl, n-C18:0) + 0.010648 cardiolipin (14-methyl-hexadecanoyl, anteiso-C17) + 0.010648 cardiolipin (15-methyl-hexadecanoyl, iso-C17) + 0.0030965 Coenzyme A + 0.0030965 Co2+ + 0.084104 CTP + 0.0030965 Cu2+ + 0.076146 L-cysteine + 0.013558 dATP + 0.018481 dCTP + 0.018481 dGTP + DNA replication + 0.013558 dTTP + 0.0030965 Flavin adenine dinucleotide oxidized + 0.0030965 Fe2+ + 0.0030965 Fe3+ + 0.21909 L-glutamine + 0.21909 L-glutamate + 0.50987 Glycine + 0.001806 glycerol teichoic acid (n=45), linked, unsubstituted + 0.001806 glycerol teichoic acid (n=45), linked, D-ala substituted + 0.001806 glycerol teichoic acid (n=45), linked, glucose substituted + 0.0030965 Reduced glutathione + 0.13541 GTP + 35.5403 Water + 0.079264 L-histidine + 0.2418 L-isoleucine + 0.0030965 potassium + 0.37539 L-leucine + 0.28544 L-lysine + 0.1278 L-methionine + 0.0030965 magnesium + 0.0030965 Mn2+ + 0.0030965 Menaquinone 8 + 0.0030965 Nicotinamide adenine dinucleotide + 0.0030965 Nicotinamide adenine dinucleotide phosphate + 0.010648 phosphatidylethanolamine (dioctadecanoyl, n-C18:0) + 0.010648 Phosphatidylethanolamine (14-methyl-hexadecanoyl, anteiso-C17) + 0.010648 Phosphatidylethanolamine (15-methyl-hexadecanoyl, iso-C17) + 0.010648 Phosphatidylglycerol (dioctadecanoyl, n-C18:0) + 0.010648 Phosphatidylglycerol (14-methyl-hexadecanoyl, anteiso-C17) + 0.010648 Phosphatidylglycerol (15-methyl-hexadecanoyl, iso-C17) + 0.15452 L-phenylalanine + 0.0030965 Protoheme + 0.18435 L-proline + Protein biosynthesis + 0.0030965 Putrescine + 0.0030965 Pyridoxal 5-phosphate + 0.0030965 Ubiquinone-8 + 0.0030965 Riboflavin + RNA transcription + 0.17946 L-serine + 0.0030965 Siroheme + 0.0030965 sulfate + 0.0030965 Spermidine + 0.001885 minor teichoic acid (acetylgalactosamine glucose phosphate, n=30) + 0.0030965 5,6,7,8-Tetrahydrofolate + 0.0030965 Thiamine diphosphate + 0.21107 L-threonine + 0.047202 L-tryptophan + 0.12068 L-tyrosine + 0.025011 Undecaprenyl diphosphate + 0.001806 UDP-D-glucuronate + 0.090832 UTP + 0.35223 L-valine + 0.0030965 Zinc => 0.025011 Peptidoglycan polymer (n-1 subunits) + 40 ADP + 0.0030965 apoprotein + Produced biomass + 0.0030965 Cobinamide + 0.0030965 5,6-Dimethylbenzimidazole + 40 proton + 39.9969 hydrogenphosphate + 0.4846 Diphosphate